beta-Alanine metabolism - Cloacibacillus porcorum
KEGG pathway cpor00410
Organism: Cloacibacillus porcorum (Prokaryotes > Bacteria > Synergistota > Cloacibacillus)
Projected from a reference pathway through KEGG orthologs, so not all of it need apply to this organism.
Class: Metabolism > Metabolism of other amino acids

[Reactions]
* 3-Oxopropanoate => Acetyl-CoA. 3-Oxopropanoate + CoA + NAD+ <=> Acetyl-CoA + CO2 + NADH + H+ (R00705, EC 1.2.1.18, 1.2.1.27). Catalysed by malonate-semialdehyde dehydrogenase (acetylating) / methylmalonate-semialdehyde dehydrogenase: BED41_05595.
* 3-Oxopropanoate => Acetyl-CoA. 3-Oxopropanoate + CoA + NADP+ <=> Acetyl-CoA + CO2 + NADPH + H+ (R00706, EC 1.2.1.18). Catalysed by malonate-semialdehyde dehydrogenase (acetylating) / methylmalonate-semialdehyde dehydrogenase: BED41_05595.
* beta-Alanine <=> 3-Oxopropanoate. beta-Alanine + 2-Oxoglutarate <=> 3-Oxopropanoate + L-Glutamate (R00908, EC 2.6.1.19). Catalysed by 4-aminobutyrate aminotransferase: BED41_14930.
* L-Aspartate => beta-Alanine. L-Aspartate <=> beta-Alanine + CO2 (R00489, EC 4.1.1.15). Catalysed by glutamate decarboxylase: BED41_13890.
* 5,6-Dihydrouracil <=> Uracil. 5,6-Dihydrouracil + NAD+ <=> Uracil + NADH + H+ (R00977, EC 1.3.1.1). Catalysed by dihydropyrimidine dehydrogenase (NAD+) subunit PreA: BED41_04640, BED41_04860.
* 5,6-Dihydrouracil <=> 3-Ureidopropionate. 5,6-Dihydrouracil + H2O <=> 3-Ureidopropionate (R02269, EC 3.5.2.2). Catalysed by dihydropyrimidinase: BED41_00905, BED41_13000.
* 3-Aminopropanal => beta-Alanine. 3-Aminopropanal + NAD+ + H2O <=> beta-Alanine + NADH + H+ (R00904, EC 1.2.1.3). Catalysed by aldehyde dehydrogenase (NAD+): BED41_00575, BED41_15810.
* 4-Aminobutyraldehyde => 4-Aminobutanoate. 4-Aminobutyraldehyde + NAD+ + H2O <=> 4-Aminobutanoate + NADH + H+ (R02549, EC 1.2.1.3). Catalysed by aldehyde dehydrogenase (NAD+): BED41_00575, BED41_15810.

[Compounds on the reference map, across all species]
Acetyl-CoA; L-Aspartate; Malonyl-CoA; beta-Alanine; Propanoyl-CoA; Uracil; L-Histidine; 3-Oxopropanoate; Spermidine; 4-Aminobutanoate; Malonate; Carnosine; 5,6-Dihydrouracil; 4-Aminobutyraldehyde; Spermine; Propynoate; Pantothenate; Propenoyl-CoA; 1,3-Diaminopropane; 3-Hydroxypropanoate; N-Acetyl-beta-alanine; beta-Alanyl-N(pi)-methyl-L-histidine; beta-Alanyl-CoA; 3-Ureidopropionate; D-4'-Phosphopantothenate; Quinolinate; beta-Alanyl-L-arginine; beta-Alanyl-L-lysine; 3-Aminopropanal; 3-Hydroxypropionyl-CoA; beta-Nitropropanoate; 3-Aminopropiononitrile

[Related pathways]
* Fatty acid biosynthesis; Pyrimidine metabolism; Alanine, aspartate and glutamate metabolism; Arginine and proline metabolism; Cyanoamino acid metabolism; Propanoate metabolism; Pantothenate and CoA biosynthesis
